Pathway: Steroid biosynthesis - Lipotes vexillifer (Yangtze River dolphin)
KEGG pathway lve00100
Organism: Lipotes vexillifer (Yangtze River dolphin) (Eukaryotes > Animals > Mammals > Artiodactyla)
Genes are placed on KEGG's reference pathway by orthology. The organism may not use every step.
Class: Metabolism > Lipid metabolism

[Cholesterol biosynthesis, FPP => cholesterol (module M00101, complete in this genome)]
1) trans,trans-Farnesyl diphosphate => Presqualene diphosphate. 2 trans,trans-Farnesyl diphosphate <=> Diphosphate + Presqualene diphosphate (R00702, EC 2.5.1.21). Catalysed by farnesyl-diphosphate farnesyltransferase: FDFT1 (103090735).
2) Presqualene diphosphate => Squalene. Presqualene diphosphate + NADPH + H+ <=> Diphosphate + Squalene + NADP+ (R02872, EC 2.5.1.21). Catalysed by farnesyl-diphosphate farnesyltransferase: FDFT1.
3) Squalene => (S)-2,3-Epoxysqualene. Squalene + Oxygen + [Reduced NADPH---hemoprotein reductase] <=> (S)-2,3-Epoxysqualene + [Oxidized NADPH---hemoprotein reductase] + H2O (R02874, EC 1.14.14.17). Catalysed by squalene monooxygenase: SQLE (103088551).
4) (S)-2,3-Epoxysqualene <=> Lanosterol (R03199, EC 5.4.99.7). Catalysed by lanosterol synthase: LSS (103077252).
5) Lanosterol => 4,4-Dimethyl-5alpha-cholesta-8,14,24-trien-3beta-ol. Lanosterol + 3 [Reduced NADPH---hemoprotein reductase] + 3 Oxygen <=> 4,4-Dimethyl-5alpha-cholesta-8,14,24-trien-3beta-ol + Formate + 3 [Oxidized NADPH---hemoprotein reductase] + 4 H2O (R05640, EC 1.14.14.154). Catalysed by sterol 14alpha-demethylase: CYP51A1 (103083607).
6) 4,4-Dimethyl-5alpha-cholesta-8,14,24-trien-3beta-ol => 14-Demethyllanosterol. 14-Demethyllanosterol + NADP+ <=> 4,4-Dimethyl-5alpha-cholesta-8,14,24-trien-3beta-ol + NADPH + H+ (R05639, EC 1.3.1.70). Catalysed by Delta14-sterol reductase: TM7SF2 (103070851); Delta14-sterol reductase (lamin-B receptor): LBR (103074870).
7) 14-Demethyllanosterol => 4alpha-Methylzymosterol-4-carboxylate. 14-Demethyllanosterol + 6 Ferrocytochrome b5 + 3 Oxygen + 6 H+ <=> 4alpha-Methylzymosterol-4-carboxylate + 6 Ferricytochrome b5 + 4 H2O (R07509, EC 1.14.18.9). Catalysed by methylsterol monooxygenase: MSMO1 (103089686).
8) 4alpha-Methylzymosterol-4-carboxylate => 3-Keto-4-methylzymosterol. 4alpha-Methylzymosterol-4-carboxylate + NADP+ <=> 3-Keto-4-methylzymosterol + NADPH + H+ + CO2 (R07494, EC 1.1.1.170). Catalysed by sterol-4alpha-carboxylate 3-dehydrogenase (decarboxylating): NSDHL (103087463).
9) 3-Keto-4-methylzymosterol => 4alpha-Methylzymosterol. 3-Keto-4-methylzymosterol + NADPH + H+ <=> 4alpha-Methylzymosterol + NADP+ (R07495, EC 1.1.1.270). Catalysed by 17beta-estradiol 17-dehydrogenase / 3beta-hydroxysteroid 3-dehydrogenase: HSD17B7 (103084050).
10) 4alpha-Methylzymosterol => 4alpha-Carboxy-5alpha-cholesta-8,24-dien-3beta-ol. 4alpha-Methylzymosterol + 6 Ferrocytochrome b5 + 3 Oxygen + 6 H+ <=> 4alpha-Carboxy-5alpha-cholesta-8,24-dien-3beta-ol + 6 Ferricytochrome b5 + 4 H2O (R12403, EC 1.14.18.9). Catalysed by methylsterol monooxygenase: MSMO1.
11) 4alpha-Carboxy-5alpha-cholesta-8,24-dien-3beta-ol => Zymosterone. 4alpha-Carboxy-5alpha-cholesta-8,24-dien-3beta-ol + NADP+ <=> Zymosterone + NADPH + H+ + CO2 (R12404, EC 1.1.1.170). Catalysed by sterol-4alpha-carboxylate 3-dehydrogenase (decarboxylating): NSDHL.
12) Zymosterone => Zymosterol. Zymosterone + NADPH + H+ <=> Zymosterol + NADP+ (R12405, EC 1.1.1.270). Catalysed by 17beta-estradiol 17-dehydrogenase / 3beta-hydroxysteroid 3-dehydrogenase: HSD17B7.
13) Zymosterol <=> 5alpha-Cholest-8-en-3beta-ol. Zymosterol + NADPH + H+ <=> 5alpha-Cholest-8-en-3beta-ol + NADP+ (R07498, EC 1.3.1.72). Catalysed by Delta24-sterol reductase: DHCR24 (103074307).
14) 5alpha-Cholest-8-en-3beta-ol => Lathosterol. Lathosterol <=> 5alpha-Cholest-8-en-3beta-ol (R03353, EC 5.3.3.5). Catalysed by cholestenol Delta-isomerase: EBP (103072192).
15) Lathosterol => 7-Dehydrocholesterol. Lathosterol + 2 Ferrocytochrome b5 + Oxygen + 2 H+ <=> 7-Dehydrocholesterol + 2 Ferricytochrome b5 + 2 H2O (R07215, EC 1.14.19.20). Catalysed by Delta7-sterol 5-desaturase: SC5D (103083016).
16) 7-Dehydrocholesterol => Cholesterol. Cholesterol + NAD+ <=> 7-Dehydrocholesterol + NADH + H+ (R01451, EC 1.3.1.21). Catalysed by 7-dehydrocholesterol reductase: DHCR7 (103089128). Alternatively: Cholesterol + NADP+ <=> 7-Dehydrocholesterol + NADPH + H+ (R01456, EC 1.3.1.21). Catalysed by 7-dehydrocholesterol reductase: DHCR7.

[Cholecalciferol biosynthesis (module M00103, complete in this genome)]
1) 7-Dehydrocholesterol => Vitamin D3. 7-Dehydrocholesterol + hn <=> Vitamin D3 (R03311). Non-enzymatic.
2) Vitamin D3 => Calcidiol. Calcidiol + [Oxidized NADPH---hemoprotein reductase] + H2O <=> Vitamin D3 + [Reduced NADPH---hemoprotein reductase] + Oxygen (R03611, EC 1.14.14.24). Catalysed by vitamin D 25-hydroxylase: CYP2R1 (103091120).
3) Calcidiol => Calcitriol. Calcidiol + 2 Reduced adrenal ferredoxin + 2 H+ + Oxygen <=> Calcitriol + Oxidized adrenal ferredoxin + H2O (R03610, EC 1.14.15.18). Catalysed by calcidiol 1-monooxygenase (25-hydroxyvitamin D3 1alpha-hydroxylase): CYP27B1 (103084276).

[Further reactions]
* Obtusifoliol => 4alpha-Methyl-5alpha-ergosta-8,14,24(28)-trien-3beta-ol. Obtusifoliol + 3 [Reduced NADPH---hemoprotein reductase] + 3 Oxygen <=> 4alpha-Methyl-5alpha-ergosta-8,14,24(28)-trien-3beta-ol + Formate + 3 [Oxidized NADPH---hemoprotein reductase] + 4 H2O (R05731, EC 1.14.14.154). Catalysed by sterol 14alpha-demethylase: CYP51A1.
* 4alpha-Methyl-5alpha-ergosta-8,14,24(28)-trien-3beta-ol => 4alpha-Methylfecosterol. 4alpha-Methyl-5alpha-ergosta-8,14,24(28)-trien-3beta-ol + NADPH + H+ <=> 4alpha-Methylfecosterol + NADP+ (R07483, EC 1.3.1.70). Catalysed by Delta14-sterol reductase: TM7SF2.
* 4alpha-Methylfecosterol <=> 24-Methylenelophenol (R07484, EC 5.3.3.5). Catalysed by cholestenol Delta-isomerase: EBP.
* Delta7-Avenasterol => 5-Dehydroavenasterol. Delta7-Avenasterol + 2 Ferrocytochrome b5 + Oxygen + 2 H+ <=> 5-Dehydroavenasterol + 2 Ferricytochrome b5 + 2 H2O (R07486, EC 1.14.19.20). Catalysed by Delta7-sterol 5-desaturase: SC5D.
* 5-Dehydroavenasterol <=> Isofucosterol (R07487, EC 1.3.1.21). Catalysed by 7-dehydrocholesterol reductase: DHCR7.
* Isofucosterol => beta-Sitosterol. Isofucosterol + NADPH + H+ <=> beta-Sitosterol + NADP+ (R07488, EC 1.3.1.-). Catalysed by Delta24-sterol reductase: DHCR24.
* Episterol => 5-Dehydroepisterol. Episterol + 2 Ferrocytochrome b5 + Oxygen + 2 H+ <=> 5-Dehydroepisterol + 2 Ferricytochrome b5 + 2 H2O (R07491, EC 1.14.19.20). Catalysed by Delta7-sterol 5-desaturase: SC5D.
* 5-Dehydroepisterol <=> 24-Methylenecholesterol (R07492, EC 1.3.1.21). Catalysed by 7-dehydrocholesterol reductase: DHCR7.
* 24-Methylenecholesterol => Campesterol. 24-Methylenecholesterol + NADPH + H+ <=> Campesterol + NADP+ (R07493, EC 1.3.1.-). Catalysed by Delta24-sterol reductase: DHCR24.
* Episterol => 5,7,24(28)-Ergostatrienol. Episterol + 2 Ferrocytochrome b5 + Oxygen + 2 H+ <=> 5,7,24(28)-Ergostatrienol + 2 Ferricytochrome b5 + 2 H2O (R07505). Catalysed by Delta7-sterol 5-desaturase: SC5D.
* 24-Methylenecholesterol => 24-epi-Campesterol. 24-Methylenecholesterol + NADPH + H+ <=> 24-epi-Campesterol + NADP+ (R11096, EC 1.3.1.-). Catalysed by Delta24-sterol reductase: DHCR24.
* Lanosterol <=> 24,25-Dihydrolanosterol. Lanosterol + NADPH + H+ <=> 24,25-Dihydrolanosterol + NADP+ (R03689, EC 1.3.1.72). Catalysed by Delta24-sterol reductase: DHCR24.
* Lanosterol => 4,4-Dimethyl-5alpha-cholesta-8,14,24-trien-3beta-ol. Lanosterol + 6 Reduced ferredoxin + 6 H+ + 3 Oxygen <=> 4,4-Dimethyl-5alpha-cholesta-8,14,24-trien-3beta-ol + Formate + 6 Oxidized ferredoxin + 4 H2O (R12323, EC 1.14.15.36). Catalysed by sterol 14alpha-demethylase: CYP51A1.
* 14-Demethyllanosterol <=> 4,4-Dimethyl-5alpha-cholesta-8-en-3beta-ol. 14-Demethyllanosterol + NADPH + H+ <=> 4,4-Dimethyl-5alpha-cholesta-8-en-3beta-ol + NADP+ (R07499, EC 1.3.1.72). Catalysed by Delta24-sterol reductase: DHCR24.
* Zymosterol <=> 5alpha-Cholesta-7,24-dien-3beta-ol (R04804, EC 5.3.3.5). Catalysed by cholestenol Delta-isomerase: EBP.
* 7-Dehydrodesmosterol <=> 7-Dehydrocholesterol. 7-Dehydrodesmosterol + NADPH + H+ <=> 7-Dehydrocholesterol + NADP+ (R07507, EC 1.3.1.72). Catalysed by Delta24-sterol reductase: DHCR24.
* Lathosterol <=> 5alpha-Cholesta-7,24-dien-3beta-ol. Lathosterol + NADP+ <=> 5alpha-Cholesta-7,24-dien-3beta-ol + NADPH + H+ (R05703, EC 1.3.1.72). Catalysed by Delta24-sterol reductase: DHCR24.
* Cholesterol <=> Desmosterol. Cholesterol + NADP+ <=> Desmosterol + H+ + NADPH (R01457, EC 1.3.1.72). Catalysed by Delta24-sterol reductase: DHCR24.
* Cholesterol <=> Cholesterol ester. Acyl-CoA + Cholesterol <=> CoA + Cholesterol ester (R01461, EC 2.3.1.26). Catalysed by sterol O-acyltransferase: SOAT1 (103074467), SOAT2 (103078608).
* Cholesterol ester => Cholesterol. Cholesterol ester + H2O <=> Cholesterol + Fatty acid (R01462, EC 3.1.1.13). Catalysed by lysosomal acid lipase/cholesteryl ester hydrolase: LIPA (103077341); bile salt-stimulated lipase: CEL (103087076).
* Calcidiol => Secalciferol. Calcidiol + 2 Reduced adrenal ferredoxin + 2 H+ + Oxygen <=> Secalciferol + 2 Oxidized adrenal ferredoxin + H2O (R09516, EC 1.14.15.16). Catalysed by vitamin D3 24-hydroxylase: CYP24A1 (103082411).
* Calcitriol => Calcitetrol. Calcitriol + 2 Reduced adrenal ferredoxin + 2 H+ + Oxygen <=> Calcitetrol + 2 Oxidized adrenal ferredoxin + H2O (R09515, EC 1.14.15.16). Catalysed by vitamin D3 24-hydroxylase: CYP24A1.

[Modules complete in this genome]
* Cholecalciferol biosynthesis (M00103)
* Cholesterol biosynthesis, FPP => cholesterol (M00101)
